2853160.3 (emmamglass/ProbioticsAndWomensHealth): Ethylbenzene degradation
Organism: Streptococcus vulneris
4 reactions and 1 gene.
The model file names no subsystems; reactions are grouped by the subsystem or pathway that their identifiers have in BiGG, VMH, KEGG or MetaCyc, so a group may be only a fragment of its pathway.
The model names genes by KEGG entries, such as alt:ambt_18035. These are probably homologs, not this organism's own genes.

reaction | equation | compartment | EC | gene rule | PMID
rxn03724 | Ethylenzene => Styrene + 2 H+ | cytosol | 1.14.12.12 | alt:ambt_18035 | -
rxn11656 | NADH + O2 + H+ + Ethylenzene => (S)-1-Phenylethanol + H2O + NAD | cytosol | 1.14.12.12 | alt:ambt_18035 | -
rxn11657 | NADH + O2 + H+ + (S)-1-Phenylethanol => Acetophenone + 2 H2O + NAD | cytosol | 1.14.12.12 | alt:ambt_18035 | -
rxn03727 | O2 + 2 Acetophenone => 2 2-Hydroxyacetophenone | cytosol | 1.14.12.12 | alt:ambt_18035 | -